A KEGG organism pathway
Organism: Coxiella endosymbiont of Amblyomma nuttalli (Prokaryotes > Bacteria > other Gammaproteobacteria > Coxiella)
Genes are placed on KEGG's reference pathway by orthology. The organism may not use every step.

[Reactions]
  Succinate + Quinone => Fumarate + Hydroquinone. Quinone + Succinate <=> Hydroquinone + Fumarate (R02164, EC 1.3.5.1). Catalysed by succinate dehydrogenase flavoprotein subunit: CEAn_00148; succinate dehydrogenase iron-sulfur subunit: CEAn_00149; succinate dehydrogenase cytochrome b subunit: CEAn_00146; succinate dehydrogenase membrane anchor subunit: CEAn_00147.
  Ubiquinone + NADH + H+ => Ubiquinol + NAD+. Ubiquinone + NADH + H+ + 4 H+ <=> Ubiquinol + NAD+ + 4 H+ (R11945, EC 7.1.1.2). Catalysed by NADH-quinone oxidoreductase subunit A: CEAn_00121; NADH-quinone oxidoreductase subunit B: CEAn_00122; NADH-quinone oxidoreductase subunit C: CEAn_00123; NADH-quinone oxidoreductase subunit D: CEAn_00124; NADH-quinone oxidoreductase subunit E: CEAn_00125; NADH-quinone oxidoreductase subunit F: CEAn_00126; NADH-quinone oxidoreductase subunit G: CEAn_00127; NADH-quinone oxidoreductase subunit H: CEAn_00128; NADH-quinone oxidoreductase subunit I: CEAn_00129; NADH-quinone oxidoreductase subunit J: CEAn_00130; NADH-quinone oxidoreductase subunit K: CEAn_00131; NADH-quinone oxidoreductase subunit L: CEAn_00132; NADH-quinone oxidoreductase subunit M: CEAn_00133; NADH-quinone oxidoreductase subunit N: CEAn_00134.

[Other genes on the map]
  CEAn_00407: Protoheme IX farnesyltransferase [K02257; EC 2.5.1.141]
  CEAn_00445: Cytochrome bo(3) ubiquinol oxidase subunit 4 [K02300]
  CEAn_00446: Cytochrome bo(3) ubiquinol oxidase subunit 3 [K02299]
  CEAn_00447: Cytochrome bo(3) ubiquinol oxidase subunit 1 [K02298; EC 7.1.1.3]
  CEAn_00448: Cytochrome bo(3) ubiquinol oxidase subunit 2 precursor [K02297; EC 7.1.1.3]
  CEAn_00738: ATP synthase subunit alpha [K02111; EC 7.1.2.2, 7.2.2.1]
  CEAn_00740: ATP synthase subunit beta [K02112; EC 7.1.2.2, 7.2.2.1]
  CEAn_00739: ATP synthase gamma chain [K02115]
  CEAn_00737: ATP synthase subunit delta [K02113]
  CEAn_00741: ATP synthase epsilon chain [K02114]
  CEAn_00734: ATP synthase subunit a [K02108]
  CEAn_00736: ATP synthase subunit b [K02109]
  CEAn_00735: ATP synthase subunit c [K02110]
  CEAn_00175: Inorganic pyrophosphatase [K01507; EC 3.6.1.1]

This pathway is Oxidative phosphorylation - Coxiella endosymbiont of Amblyomma nuttalli.
KEGG pathway ceno00190
Class: Metabolism > Energy metabolism

[Modules complete in this genome]
  NADH:quinone oxidoreductase, prokaryotes (M00144)
  Succinate dehydrogenase, prokaryotes (M00149)
  Cytochrome o ubiquinol oxidase (M00417)
  F-type ATPase, prokaryotes and chloroplasts (M00157)
